Regulon: PH01000218G0100 targets
Species: Phyllostachys heterocycla
Database: PlantRegMap
Method: promoter scan with the factor's binding motif, no further support

Genes with the motif in their promoter (163):
PH01000000G7190, PH01000001G1810, PH01000002G0640, PH01000013G0830, PH01000016G0320, PH01000020G1700, PH01000025G0210, PH01000027G0270, PH01000028G0330, PH01000028G1470, PH01000048G0370, PH01000053G0500, PH01000055G1140, PH01000057G0630, PH01000057G0670, PH01000067G1560, PH01000084G0890, PH01000088G0190, PH01000093G1590, PH01000105G0900, PH01000121G0050, PH01000122G0370, PH01000127G0800, PH01000131G0110, PH01000140G0380,
PH01000144G1170, PH01000147G1210, PH01000168G0040, PH01000173G0980, PH01000176G1170, PH01000179G0720, PH01000197G0050, PH01000211G0740, PH01000213G0890, PH01000218G1110, PH01000241G0340, PH01000257G0130, PH01000260G0380, PH01000264G0930, PH01000271G0920, PH01000276G0150, PH01000276G0160, PH01000300G1100, PH01000321G0480, PH01000337G0100, PH01000337G0250, PH01000339G0870, PH01000343G0490, PH01000355G0860, PH01000368G0660,
PH01000370G0210, PH01000385G0640, PH01000402G0380, PH01000409G0530, PH01000413G0950, PH01000433G0740, PH01000439G0170, PH01000451G0070, PH01000467G0760, PH01000513G0380, PH01000528G0790, PH01000530G0220, PH01000534G0230, PH01000573G0640, PH01000586G0660, PH01000619G0760, PH01000630G0250, PH01000680G0730, PH01000722G0520, PH01000742G0730, PH01000779G0540, PH01000781G0430, PH01000789G0500, PH01000791G0220, PH01000829G0500,
PH01000852G0760, PH01000930G0440, PH01000932G0270, PH01000939G0360, PH01000939G0370, PH01000968G0370, PH01000976G0460, PH01001034G0130, PH01001065G0020, PH01001065G0050, PH01001087G0490, PH01001102G0540, PH01001108G0520, PH01001139G0300, PH01001143G0250, PH01001165G0430, PH01001209G0060, PH01001234G0480, PH01001302G0300, PH01001306G0400, PH01001309G0230, PH01001321G0140, PH01001361G0220, PH01001418G0090, PH01001445G0220,
PH01001481G0370, PH01001519G0200, PH01001524G0100, PH01001535G0080, PH01001536G0090, PH01001537G0050, PH01001569G0310, PH01001577G0390, PH01001619G0310, PH01001682G0080, PH01001758G0090, PH01001777G0280, PH01001777G0290, PH01001834G0180, PH01001870G0100, PH01001918G0040, PH01001926G0080, PH01001973G0030, PH01002004G0330, PH01002057G0070, PH01002112G0230, PH01002194G0200, PH01002213G0330, PH01002283G0050, PH01002311G0290,
PH01002321G0340, PH01002347G0200, PH01002433G0310, PH01002527G0220, PH01002565G0100, PH01002699G0240, PH01002743G0240, PH01002876G0080, PH01003032G0190, PH01003076G0220, PH01003139G0250, PH01003451G0240, PH01003451G0250, PH01003525G0140, PH01003564G0030, PH01003591G0040, PH01003602G0050, PH01003628G0150, PH01003628G0160, PH01003827G0070, PH01003840G0090, PH01003981G0140, PH01004203G0010, PH01004286G0070, PH01004336G0130,
PH01004502G0160, PH01004566G0010, PH01004855G0070, PH01004872G0080, PH01005464G0070, PH01006583G0030, PH01006683G0010, PH01006846G0060, PH01006922G0010, PH01007092G0020, PH01007217G0030, PH01009771G0010, PH01011016G0010
